Acetyl-CoA biosynthesis in Criibacterium bergeronii

Class: Metabolic intermediate biosynthesis. Proteins placed by automatic annotation (unreviewed entries).

Sub-pathway: acetyl-CoA from acetate
Step 1 of 2: acetate kinase (EC 2.7.2.1). Genes: ackA (BBG48_007600, A0A371IKB3)
  acetate + ATP = acetyl phosphate + ADP [RHEA:11352]
